Pathway: O-Antigen nucleotide sugar biosynthesis - Lactobacillus panisapium
KEGG pathway lpai00541
Organism: Lactobacillus panisapium (Prokaryotes > Bacteria > Bacilli > Lactobacillus)
Projected from a reference pathway through KEGG orthologs, so not all of it need apply to this organism.
Class: Metabolism > Glycan biosynthesis and metabolism

## Reactions
* D-Ribulose 5-phosphate <=> D-Arabinose 5-phosphate. D-Arabinose 5-phosphate <=> D-Ribulose 5-phosphate (R01530, EC 5.3.1.13). Catalysed by arabinose-5-phosphate isomerase: GYM71_01280.
* UDP-N-acetyl-alpha-D-glucosamine <=> UDP-N-acetyl-D-mannosamine (R00420, EC 5.1.3.14). Catalysed by UDP-N-acetylglucosamine 2-epimerase (non-hydrolysing): wecB (GYM71_03435).
* D-Glucose 1-phosphate <=> UDP-glucose. UTP + D-Glucose 1-phosphate <=> Diphosphate + UDP-glucose (R00289, EC 2.7.7.9). Catalysed by UTP--glucose-1-phosphate uridylyltransferase: galU (GYM71_03460).
* N-Acetyl-alpha-D-glucosamine 1-phosphate => UDP-N-acetyl-alpha-D-glucosamine. UTP + N-Acetyl-alpha-D-glucosamine 1-phosphate <=> Diphosphate + UDP-N-acetyl-alpha-D-glucosamine (R00416, EC 2.7.7.23). Catalysed by bifunctional UDP-N-acetylglucosamine pyrophosphorylase / glucosamine-1-phosphate N-acetyltransferase: glmU (GYM71_08650).
